Nicotinate and Nicotinamide Metabolism (SMP0063643, PW064621)

Organism: Mus musculus
Category: Metabolite Pathway / Metabolic
Propagated by homology from PW000151

Description:
Nicotinate (niacin) and nicotinamide - more commonly known as vitamin B3 - are precursors of the coenzymes nicotinamide-adenine dinucleotide (NAD+) and nicotinamide-adenine dinucleotide phosphate (NADP+). NAD+ synthesis occurs either de novo from amino acids, or a salvage pathway from nicotinamide. Most organisms use the de novo pathway whereas the savage pathway is only typically found in mammals. The specifics of the de novo pathway varies between organisms, but most begin by forming quinolinic acid (QA) from tryptophan (Trp) in animals, or aspartic acid in some bacteria (intestinal microflora) and plants. Nicotinate-nucleotide pyrophosphorylase converts QA into nicotinic acid mononucleotide (NaMN) by transfering a phosphoribose group. Nicotinamide mononucleotide adenylyltransferase then transfers an adenylate group to form nicotinic acid adenine dinucleotide (NaAD). Lastly, the nicotinic acid group is amidated to form a nicotinamide group, resulting in a molecule of nicotinamide adenine dinucleotide (NAD). Additionally, NAD can be phosphorylated to form NADP. The salvage pathway involves recycling nicotinamide and nicotinamide-containing molecules such as nicotinamide riboside. The precursors are fed into the NAD+ biosynthetic pathwaythrough adenylation and phosphoribosylation reactions. These compounds can be found in the diet, where the mixture of nicotinic acid and nicotinamide are called vitamin B3 or niacin. These compounds are also produced within the body when the nicotinamide group is released from NAD+ in ADP-ribose transfer reactions.

Reactions and transport:
1. NAD + Adenosine triphosphate => Adenosine diphosphate + NADP; EC 2.7.1.23; in Cytosol
2. NAD + NADPH => NADH + NADP; catalyst: NAD(P) transhydrogenase, mitochondrial; EC 1.6.1.2; in Mitochondrion
3. Water + NAD => Nicotinamide ribotide + Adenosine monophosphate; EC 3.6.1.22; in Peroxisome
4. NAD + Water <=> Nicotinamide ribotide + Adenosine monophosphate; catalyst: Ectonucleotide pyrophosphatase/phosphodiesterase family member 1; in Cytosol
5. Phosphate + Adenosine diphosphate ribose + Niacinamide <=> NADP + Water; EC 3.2.2.6; in Cytosol
6. Adenosine diphosphate ribose + Niacinamide <=> NAD + Water; EC 3.2.2.6; in Cytosol
7. NAD + Pyrophosphate => Nicotinamide ribotide + Adenosine triphosphate; in Cytosol
8. Niacinamide + S-Adenosylmethionine => S-Adenosylhomocysteine + 1-Methylnicotinamide; EC 2.1.1.1; in Cytosol
9. Oxygen + 1-Methylnicotinamide + Water => N1-Methyl-2-pyridone-5-carboxamide + Hydrogen peroxide; in Cytosol
10. Oxygen + 1-Methylnicotinamide + Water => Hydrogen peroxide + N1-Methyl-4-pyridone-3-carboxamide; in Cytosol
11. Niacinamide + Ribose-1-arsenate => Phosphoric acid + Nicotinamide riboside; catalyst: Purine nucleoside phosphorylase; EC 2.4.2.1; in Cytosol
12. Phosphate + Nicotinamide riboside => Nicotinamide ribotide + Water; catalyst: Cytosolic purine 5'-nucleotidase; EC 3.1.3.5; in Cytosol
13. Phosphoric acid + Nicotinate D-ribonucleoside => Nicotinic acid + Hydrogen Ion + Ribose 1-phosphate; catalyst: Purine nucleoside phosphorylase; EC 2.4.2.1; in Cytosol
14. Adenosine triphosphate + L-Glutamine + Nicotinic acid adenine dinucleotide + Water => NAD + Adenosine monophosphate + Pyrophosphate + L-Glutamic acid; catalyst: Glutamine-dependent NAD(+) synthetase (Nadsyn1); in Cytosol
15. Nicotinic acid adenine dinucleotide + Water => Nicotinic acid mononucleotide + Adenosine monophosphate; EC 3.6.1.22; in Cytosol
16. Nicotinic acid mononucleotide + Adenosine triphosphate => Pyrophosphate + Nicotinic acid adenine dinucleotide; in Cytosol
17. Nicotinic acid adenine dinucleotide + Water => 2 Nicotinic acid mononucleotide; EC 3.6.1.22; in Cytosol
18. Nicotinic acid mononucleotide + Water => Phosphate + Nicotinate D-ribonucleoside; catalyst: Cytosolic purine 5'-nucleotidase; EC 3.1.3.5; in Cytosol
19. Adenosine triphosphate + Nicotinate D-ribonucleoside => Nicotinic acid mononucleotide + Adenosine diphosphate; in Cytosol
20. Nicotinic acid mononucleotide + Pyrophosphate + Carbon dioxide => Phosphoribosyl pyrophosphate + Quinolinic acid; EC 2.4.2.19; in Cytosol
21. Phosphoribosyl pyrophosphate + Niacinamide <=> Nicotinamide ribotide + Pyrophosphate; EC 2.4.2.12; in Cytosol

Linked pathways:
Tryptophan Metabolism (SMP0000063) via Quinolinic acid

Proteins:
Glutamine-dependent NAD(+) synthetase (Nadsyn1, Q711T7)

Metabolites:
1-Methylnicotinamide; Adenosine diphosphate; Adenosine diphosphate ribose; Adenosine monophosphate; Adenosine triphosphate; Carbon dioxide; Hydrogen Ion; Hydrogen peroxide; L-Glutamic acid; L-Glutamine; N1-Methyl-2-pyridone-5-carboxamide; N1-Methyl-4-pyridone-3-carboxamide; NAD; NADH; NADP; NADPH; Niacinamide; Nicotinamide riboside; Nicotinamide ribotide; Nicotinate D-ribonucleoside; Nicotinic acid; Nicotinic acid adenine dinucleotide; Nicotinic acid mononucleotide; Oxygen; Phosphate; Phosphoribosyl pyrophosphate; Phosphoric acid; Pyrophosphate; Quinolinic acid; Ribose 1-phosphate; Ribose-1-arsenate; S-Adenosylhomocysteine; S-Adenosylmethionine; Water

References:
PMID 9464457, PMID 9726248, PMID 15489334, PMID 10377246, PMID 10190983, PMID 10673024, PMID 1902950, PMID 1374046, PMID 7903568